One subsystem of Gut microbiome atlas model msp_0694, a genome-scale metabolic model of unclassified Parabacteroides (metagenomic species pangenome msp_0694): 11 reactions.
The model file names no subsystems; reactions are grouped by the subsystem or pathway that their identifiers have in BiGG, VMH, KEGG or MetaCyc, so a group may be only a fragment of its pathway.

reaction | equation | compartment | EC | gene rule | PMID
sn-Glycerol-3-phosphate:NAD+ 2-oxidoreductase | NADH + H+ + Glycerone-phosphate => NAD + Glycerol-3-phosphate | cytosol | 1.1.1.8, 1.1.1.94, 1.1.1.261 | - | -
CTP:sn-glycerol-3-phosphate cytidylyltransferase | CTP + Glycerol-3-phosphate <=> PPi + CDPglycerol | cytosol | 2.7.7.39 | - | -
CDPdiacylglycerol:sn-glycerol-3-phosphate 3-phosphatidyltransferase | Glycerol-3-phosphate + CDP-diacylglycerol => CMP + Phosphatidylglycerophosphate | cytosol | 2.7.8.5 | - | -
Phosphatidylglycerophosphate phosphohydrolase | H2O + Phosphatidylglycerophosphate => Phosphate + H+ + Phosphatidylglycerol | cytosol | 3.1.3.27 | - | -
cardiolipin synthase | 2 Phosphatidylglycerol <=> Glycerol + Cardiolipin | cytosol | 2.7.8.- | - | -
sn-Glycero-3-phosphocholine glycerophosphohydrolase | H2O + Glycerophosphocholine => Glycerol-3-phosphate + Choline | cytosol | 3.1.4.2, 3.1.4.46 | - | -
sn-Glycero-3-phosphoethanolamine glycerophosphohydrolase | H2O + Glycerophosphoethanolamine => Glycerol-3-phosphate + Aminoethanol | cytosol | 3.1.4.2, 3.1.4.46 | - | -
Ethanolamine ammonia-lyase | Aminoethanol => NH3 + Acetaldehyde | cytosol | 4.3.1.7 | - | -
CTP:choline-phosphate cytidylyltransferase | CTP + Phosphocholine <=> PPi + CDPcholine | cytosol | 2.7.7.15 | - | -
CTP:phosphatidate cytidyltransferase | CTP + 1,2-diacyl-sn-glycerol 3-phosphate <=> PPi + CDP-diacylglycerol | cytosol | 2.7.7.41 | - | -
Phsophatidyl-L-serine carboxy-lyase | H+ + ps_BS => CO2 + Phosphatidylethanolamine | cytosol | 4.1.1.65 | - | -

Subsystem: Glycerophospholipid metabolism